L-serine biosynthesis in Candidatus Planktophila sulfonica

Class: Amino-acid biosynthesis. Proteins placed by automatic annotation (unreviewed entries).

Sub-pathway: L-serine from 3-phospho-D-glycerate
Step 1 of 3: phosphoglycerate dehydrogenase (EC 1.1.1.95); 2-oxoglutarate reductase (EC 1.1.1.399). Genes: A1sIA56_04555 (A0A249KHA6)
  (2R)-3-phosphoglycerate + NAD(+) = 3-phosphooxypyruvate + NADH + H(+) [RHEA:12641]
  (R)-2-hydroxyglutarate + NAD(+) = 2-oxoglutarate + NADH + H(+) [RHEA:49612]
Step 2 of 3: phosphoserine transaminase (EC 2.6.1.52). Genes: A1sIA56_00475 (A0A249KF42)
  O-phospho-L-serine + 2-oxoglutarate = 3-phosphooxypyruvate + L-glutamate [RHEA:14329]
  4-(phosphooxy)-L-threonine + 2-oxoglutarate = (R)-3-hydroxy-2-oxo-4-phosphooxybutanoate + L-glutamate [RHEA:16573]
Step 3 of 3: phosphoserine phosphatase (EC 3.1.3.3). Genes: A1sIA56_03400 (A0A249KIQ5)
  O-phospho-L-serine + H2O = L-serine + phosphate [RHEA:21208]
  O-phospho-D-serine + H2O = D-serine + phosphate [RHEA:24873]
